Endocytosis - Citrus x clementina (clementine)
KEGG pathway cic04144
Organism: Citrus x clementina (clementine) (Eukaryotes > Plants > Eudicots > Rue family)
Genes are placed on KEGG's reference pathway by orthology. The organism may not use every step.
Class: Cellular Processes > Transport and catabolism

Endocytosis is a mechanism for cells to remove ligands, nutrients, and plasma membrane (PM) proteins, and lipids from the cell surface, bringing them into the cell interior. Transmembrane proteins entering through clathrin-dependent endocytosis (CDE) have sequences in their cytoplasmic domains that bind to the APs (adaptor-related protein complexes) and enable their rapid removal from the PM. In addition to APs and clathrin, there are numerous accessory proteins including dynamin. Depending on the various proteins that enter the endosome membrane, these cargoes are sorted to distinct destinations. Some cargoes, such as nutrient receptors, are recycled back to the PM. Ubiquitylated membrane proteins, such as activated growth-factor receptors, are sorted into intraluminal vesicles and eventually end up in the lysosome lumen via multivesicular endosomes (MVEs). There are distinct mechanisms of clathrin-independent endocytosis (CIE) depending upon the cargo and the cell type.

## Interactions and regulation (reference wiring, genes placed by orthology)
- CICLE_v10016516mg [CHMP5] binds CICLE_v10028483mg [VPS4].
- CICLE_v10028483mg [VPS4] binds CICLE_v10008309mg [VTA1].
- CICLE_v10020225mg [CHMP7] binds CICLE_v10009534mg [CHMP4A_B].
- CICLE_v10009534mg [CHMP4A_B] binds CICLE_v100142871m [PDCD6IP].
- CICLE_v10026516mg [CHMP1] binds the complex of CICLE_v10028483mg [VPS4] + CICLE_v10008309mg [VTA1] and CICLE_v10016601mg [CHMP2A]/CICLE_v10009411mg [CHMP2A]/CICLE_v10022189mg [CHMP2B].

## Genes
- CICLE_v10000342mg: hypothetical protein [K00889; EC 2.7.1.68]
- CICLE_v10011083mg: hypothetical protein [K00889; EC 2.7.1.68]
- CICLE_v10006414mg: hypothetical protein [K00889; EC 2.7.1.68]
- CICLE_v100034752m: hypothetical protein [K00889; EC 2.7.1.68]
- CICLE_v10025152mg: hypothetical protein [K00889; EC 2.7.1.68]
- CICLE_v10000334mg: hypothetical protein [K00889; EC 2.7.1.68]
- CICLE_v10003162mg: hypothetical protein [K01115; EC 3.1.4.4]
- CICLE_v10018583mg: hypothetical protein [K01115; EC 3.1.4.4]
- CICLE_v10004210mg: hypothetical protein [K01115; EC 3.1.4.4]
- CICLE_v10024917mg: hypothetical protein [K01115; EC 3.1.4.4]
- CICLE_v10000089mg: hypothetical protein [K01115; EC 3.1.4.4]
- CICLE_v10010712mg: hypothetical protein [K01115; EC 3.1.4.4]
- CICLE_v10018726mg: hypothetical protein [K01115; EC 3.1.4.4]
- CICLE_v10000269mg: hypothetical protein [K01115; EC 3.1.4.4]
- CICLE_v10024940mg: hypothetical protein [K01115; EC 3.1.4.4]
- CICLE_v10024876mg: hypothetical protein [K01115; EC 3.1.4.4]
- CICLE_v10018754mg: hypothetical protein [K01528; EC 3.6.5.5]
- CICLE_v10000216mg: hypothetical protein [K01528; EC 3.6.5.5]
- CICLE_v10030488mg: hypothetical protein [K04646]
- CICLE_v10027737mg: hypothetical protein [K11824]
- CICLE_v10031568mg: hypothetical protein [K11826]
- CICLE_v10002797mg: hypothetical protein [K11827]
- CICLE_v10006622mg: hypothetical protein [K12471]
- CICLE_v10032416mg: hypothetical protein [K12471]
- CICLE_v10018676mg: hypothetical protein [K12471]
- CICLE_v10028791mg: hypothetical protein [K12471]
- CICLE_v10007888mg: hypothetical protein [K12471]
- CICLE_v10000095mg: hypothetical protein [K12472]
- CICLE_v10024733mg: hypothetical protein [K12472]
- CICLE_v10028214mg: hypothetical protein [K19366]
- CICLE_v10025594mg: hypothetical protein [K19366]
- CICLE_v10015545mg: hypothetical protein [K17260]
- CICLE_v100319541m: hypothetical protein [K18584]
- CICLE_v10015615mg: hypothetical protein [K05757]
- CICLE_v10005533mg: hypothetical protein [K05758]
- CICLE_v100159131m: hypothetical protein [K05758]
- CICLE_v10009685mg: hypothetical protein [K05756]
- CICLE_v10006063mg: hypothetical protein [K05755]
- CICLE_v10029559mg: hypothetical protein [K05754]
- CICLE_v10000433mg: hypothetical protein [K03283]
- CICLE_v10027981mg: hypothetical protein [K03283]
- CICLE_v10028007mg: hypothetical protein [K03283]
- CICLE_v10025114mg: hypothetical protein [K03283]
- CICLE_v10025102mg: hypothetical protein [K03283]
- CICLE_v10033341mg: hypothetical protein [K03283]
- CICLE_v10030893mg: hypothetical protein [K03283]
- CICLE_v10030928mg: hypothetical protein [K03283]
- CICLE_v10033622mg: hypothetical protein [K03283]
- CICLE_v10011260mg: hypothetical protein [K03283]
- CICLE_v10003758mg: hypothetical protein [K03283]
- CICLE_v10001982mg: hypothetical protein [K10364]
- CICLE_v10002214mg: hypothetical protein [K10365]
- CICLE_v10022411mg: hypothetical protein [K18467]
- CICLE_v10032832mg: hypothetical protein [K18467]
- CICLE_v10021339mg: hypothetical protein [K18466]
- CICLE_v10000335mg: hypothetical protein [K18468]
- CICLE_v10024925mg: hypothetical protein [K18468]
- CICLE_v10004794mg: hypothetical protein [K11866; EC 3.4.19.12]
- CICLE_v10019782mg: hypothetical protein [K11866; EC 3.4.19.12]
- CICLE_v10032455mg: hypothetical protein [K11866; EC 3.4.19.12]
- CICLE_v10009505mg: hypothetical protein [K07897; EC 3.6.5.2]
- CICLE_v10002522mg: hypothetical protein [K07897; EC 3.6.5.2]
- CICLE_v10029292mg: hypothetical protein [K07897; EC 3.6.5.2]
- CICLE_v10026484mg: hypothetical protein [K07897; EC 3.6.5.2]
- CICLE_v10001331mg: hypothetical protein [K12183]
- CICLE_v10021040mg: hypothetical protein [K12183]
- CICLE_v10016702mg: hypothetical protein [K12184]
- CICLE_v10009355mg: hypothetical protein [K12185]
- CICLE_v10009283mg: hypothetical protein [K12188]
- CICLE_v10015236mg: hypothetical protein [K12190]
- CICLE_v10002637mg: hypothetical protein [K12189]
- CICLE_v10002389mg: hypothetical protein [K12195]
- CICLE_v10009534mg: hypothetical protein [K12194]
- CICLE_v10029212mg: hypothetical protein [K12193]
- CICLE_v10032656mg: hypothetical protein [K12193]
- CICLE_v10016601mg: hypothetical protein [K12191]
- CICLE_v10009411mg: hypothetical protein [K12191]
- CICLE_v10022189mg: hypothetical protein [K12192]
- CICLE_v10020225mg: hypothetical protein [K15053]
- CICLE_v10028483mg: hypothetical protein [K12196]
- CICLE_v10008309mg: hypothetical protein [K12199]
- CICLE_v10026516mg: hypothetical protein [K12197]
- CICLE_v10016516mg: hypothetical protein [K12198]
- CICLE_v100142871m: hypothetical protein [K12200]
- CICLE_v10020454mg: hypothetical protein [K19367]
- CICLE_v10013553mg: hypothetical protein [K17917]
- CICLE_v10032775mg: hypothetical protein [K07887, K07889]
- CICLE_v10027073mg: hypothetical protein [K07887, K07889]
- CICLE_v10014814mg: hypothetical protein [K12483]
- CICLE_v10007883mg: hypothetical protein [K12483]
- CICLE_v10000721mg: hypothetical protein [K12479]
- CICLE_v10013112mg: hypothetical protein [K07901]
- CICLE_v10032714mg: hypothetical protein [K07901]
- CICLE_v10029259mg: hypothetical protein [K07901]
- CICLE_v10012725mg: hypothetical protein [K07901]
- CICLE_v10029427mg: hypothetical protein [K07904]
- CICLE_v10021994mg: hypothetical protein [K07904]
- CICLE_v10022137mg: hypothetical protein [K07904]
- CICLE_v10032676mg: hypothetical protein [K07904]
- CICLE_v10017675mg: hypothetical protein [K07904]
- CICLE_v10005824mg: hypothetical protein [K07904]
- CICLE_v10026427mg: hypothetical protein [K07904]
- CICLE_v10016641mg: hypothetical protein [K07904]
- CICLE_v10018796mg: hypothetical protein [K10396; EC 5.6.1.3]
- CICLE_v10008023mg: hypothetical protein [K12486]
- CICLE_v10015859mg: hypothetical protein [K12486]
- CICLE_v100239432m: hypothetical protein [K12486]
- CICLE_v10015133mg: hypothetical protein [K12486]
- CICLE_v10005234mg: hypothetical protein [K12486]
- CICLE_v100043181m: hypothetical protein [K12489]
- CICLE_v10030748mg: hypothetical protein [K12489]
- CICLE_v10030874mg: hypothetical protein [K12489]
- CICLE_v10012277mg: hypothetical protein [K12492]
- CICLE_v10011983mg: hypothetical protein [K12493]
- CICLE_v10018463mg: hypothetical protein [K18442]
- CICLE_v10027671mg: hypothetical protein [K18442]
- CICLE_v10030502mg: hypothetical protein [K18443]
- CICLE_v10010904mg: hypothetical protein [K18443]
- CICLE_v10010624mg: hypothetical protein [K18443]
- CICLE_v10029369mg: hypothetical protein [K07937]
- CICLE_v10032807mg: hypothetical protein [K07937]
- CICLE_v10022488mg: hypothetical protein [K07937]
- CICLE_v10026592mg: hypothetical protein [K07937]
- CICLE_v10017502mg: hypothetical protein [K07937]
- CICLE_v10006079mg: hypothetical protein [K07937]
- CICLE_v10012898mg: hypothetical protein [K07937]
- CICLE_v10022381mg: hypothetical protein [K07937]
